EMBL GEMs Lactobacillus similis DSM 23365 JCM 2765: Arginine and proline metabolism
Organism: Lactobacillus similis DSM 23365 JCM 2765
15 reactions and 9 genes.
The model file names no subsystems; reactions are grouped by the subsystem or pathway that their identifiers have in BiGG, VMH, KEGG or MetaCyc, so a group may be only a fragment of its pathway.

1. 4-aminobutyrate transaminase, EC 2.6.1.19
   4-Aminobutanoate + 2-Oxoglutarate → L-Glutamate + Succinic semialdehyde  (cytosol)

2. N-acetylglutamate synthase, EC 2.3.1.1
   Acetyl-CoA + L-Glutamate → N-Acetyl-L-glutamate + Coenzyme A + H+  (cytosol)
   Genes: WP_054737283.1

3. Acetylglutamate kinase, EC 2.7.2.8
   N-Acetyl-L-glutamate + ATP → N-Acetyl-L-glutamyl 5-phosphate + ADP  (cytosol)
   Genes: WP_054737282.1

4. N-acetyl-g-glutamyl-phosphate reductase, EC 1.2.1.38
   N-Acetyl-L-glutamate 5-semialdehyde + Nicotinamide adenine dinucleotide phosphate + Phosphate ⇌ N-Acetyl-L-glutamyl 5-phosphate + H+ + Nicotinamide adenine dinucleotide phosphate - reduced  (cytosol)
   Genes: WP_054737284.1

5. Acetylornithine transaminase, EC 2.6.1.11
   N2-Acetyl-L-ornithine + 2-Oxoglutarate ⇌ N-Acetyl-L-glutamate 5-semialdehyde + L-Glutamate  (cytosol)

6. Glutamate 5-kinase, EC 2.7.2.11
   ATP + L-Glutamate → ADP + L-Glutamate 5-phosphate  (cytosol)
   Genes: WP_054735066.1

7. Glutamate 5 semialdehyde dehydrogenase, EC 1.2.1.41
   L-Glutamate 5-phosphate + H+ + Nicotinamide adenine dinucleotide - reduced → L-Glutamate 5-semialdehyde + Nicotinamide adenine dinucleotide + Phosphate  (cytosol)

8. L-glutamate 5-semialdehyde dehydratase (spontaneous)
   L-Glutamate 5-semialdehyde → 1-Pyrroline-5-carboxylate + H+ + H2O  (cytosol)
   Genes: none (spontaneous)

9. Pyrroline-5-carboxylate reductase, EC 1.5.1.2
   1-Pyrroline-5-carboxylate + 2 H+ + Nicotinamide adenine dinucleotide phosphate - reduced → Nicotinamide adenine dinucleotide phosphate + L-Proline  (cytosol)
   Genes: WP_054736770.1

10. Pyrroline-5-carboxylate reductase(nadh), EC 1.5.99.8
   1-Pyrroline-5-carboxylate + 2 H+ + Nicotinamide adenine dinucleotide - reduced → Nicotinamide adenine dinucleotide + L-Proline  (cytosol)
   Genes: WP_054736770.1

11. Succinate-semialdehyde dehydrogenase (NAD), EC 1.2.1.24
   H2O + Nicotinamide adenine dinucleotide + Succinic semialdehyde → 2 H+ + Nicotinamide adenine dinucleotide - reduced + Succinate  (cytosol)
   Genes: WP_054736742.1

12. Succinate-semialdehyde dehydrogenase (NADP), EC 1.2.1.79
   H2O + Nicotinamide adenine dinucleotide phosphate + Succinic semialdehyde → 2 H+ + Nicotinamide adenine dinucleotide phosphate - reduced + Succinate  (cytosol)
   Genes: WP_054736742.1

13. Argininosuccinate synthase, EC 6.3.4.5
   L-Aspartate + ATP + L-Citrulline → AMP + N(omega)-(L-Arginino)succinate + H+ + Diphosphate  (cytosol)
   Genes: WP_054737463.1

14. Argininosuccinate lyase, EC 4.3.2.1
   N(omega)-(L-Arginino)succinate ⇌ L-Arginine + Fumarate  (cytosol)
   Genes: WP_054737464.1

15. Ornithine cyclodeaminase, EC 4.3.1.12
   Ornithine → Ammonium + L-Proline  (cytosol)
   Genes: WP_054734830.1

Genes: WP_054737282.1, WP_054737283.1, WP_054737284.1, WP_054737464.1, WP_054737463.1, WP_054735066.1, WP_054734830.1, WP_054736770.1, WP_054736742.1